Secondary metabolism > terpenoids > isoprenyl diphosphate biosynthesis > geranyl diphosphate synthase complex > catalytic subunit LSU/IDS11
Aquilegia oxysepala, MapMan bin assignment (PLAZA 5.0)

Identifier: 9.1.3.1.1
Parent bin: Secondary metabolism > terpenoids > isoprenyl diphosphate biosynthesis > geranyl diphosphate synthase complex

Genes assigned to this bin (1):
- Aqoxy5G01697
